Organism: Comamonas terrigena. Proteins placed by automatic annotation (unreviewed entries).

Sub-pathway: protoheme from protoporphyrin-IX
Step 1 of 1: protoporphyrin ferrochelatase (EC 4.98.1.1); coproporphyrin ferrochelatase (EC 4.99.1.9). Genes: hemH (CRM82_17715, A0A2A7UYC8)
  heme b + 2 H(+) = protoporphyrin IX + Fe(2+) [RHEA:22584]
  Fe-coproporphyrin III + 2 H(+) = coproporphyrin III + Fe(2+) [RHEA:49572]

Pathway: protoheme biosynthesis (porphyrin-containing compound metabolism) in Comamonas terrigena.
